Organism: Rhodococcus coprophilus. Proteins placed by automatic annotation (unreviewed entries).

Member: assimilatory sulfite reductase (ferredoxin) (EC 1.8.7.1). Genes: nasD (NCTC10994_00452, A0A2X4TND5), rubB_2 (NCTC10994_03957, A0A2X4USJ1)
  hydrogen sulfide + 6 oxidized [2Fe-2S]-[ferredoxin] + 3 H2O = sulfite + 6 reduced [2Fe-2S]-[ferredoxin] + 7 H(+) [RHEA:23132]

Pathway: nitrate reduction (assimilation) (nitrogen metabolism) in Rhodococcus coprophilus.
